AGORA2 Paeniclostridium sordellii UMC4404: Starch and sucrose metabolism
Organism: Paeniclostridium sordellii UMC4404
4 reactions and 5 genes.
Reactions are grouped by the subsystem they have in other AGORA2 strains.

- ADP alpha-D-glucoside(2-) -> ADP + Glycogen + H+ in the cytoplasm. glycogen synthase (ADPGlc) (EC 2.4.1.21), encoded by Paeniclostridium_sordellii_UMC4404__.RAST.CDS.3106.
- Glycogen + phosphate -> D-Glucose 1-phosphate in the cytoplasm. glycogen phosphorylase, encoded by Paeniclostridium_sordellii_UMC4404__.RAST.CDS.3107.
- H2O + Maltose -> 2 D-glucose in the cytoplasm. Alpha-Glucosidase (EC 3.2.1.20), encoded by Paeniclostridium_sordellii_UMC4404__.RAST.CDS.912.
- Acetyl-CoA + Maltose <-> Acetyl-maltose + CoA in the cytoplasm. maltose O-acetyltransferase (EC 2.3.1.79), encoded by Paeniclostridium_sordellii_UMC4404__.RAST.CDS.913 or Paeniclostridium_sordellii_UMC4404__.RAST.CDS.1672.